Malonyl-CoA biosynthesis in Brevinema andersonii

Class: Lipid metabolism. Proteins placed by automatic annotation (unreviewed entries).

Sub-pathway: malonyl-CoA from acetyl-CoA
Step 1 of 1: acetyl-CoA carboxytransferase (EC 2.1.3.15). Genes: accA (SAMN02745150_01027, A0A1I1EAK0), accD (SAMN02745150_01151, A0A1I1ERU8)
  N(6)-carboxybiotinyl-L-lysyl-[protein] + acetyl-CoA = N(6)-biotinyl-L-lysyl-[protein] + malonyl-CoA [RHEA:54728]
